Organism: Chlamydomonas reinhardtii
Source: MapMan bin assignment (PLAZA 5.0)

Regulator protein (1):
CHLRE_06g304100v5

MapMan bin: Cytoskeleton organisation > microfilament network > actin organisation
Identifier: 20.2.3
Parent bin: Cytoskeleton organisation > microfilament network
Child terms with annotated genes: Cytoskeleton organisation > microfilament network > actin organisation > regulator protein (CAP1) (1)
